MapMan bin: Photosynthesis > carbon dioxide-bicarbonate interconversion > beta-type carbonic anhydrase
Species: Calamus simplicifolius
Database: MapMan bin assignment (PLAZA 5.0)
Identifier: 1.5.2
Parent bin: Photosynthesis > carbon dioxide-bicarbonate interconversion

Genes assigned to this bin (5):
CALSI_Maker00008148, CALSI_Maker00012791, CALSI_Maker00012884, CALSI_Maker00029730, CALSI_Maker00040482
